L-proline degradation into L-glutamate in Xiphophorus maculatus

Class: Amino-acid degradation. Proteins placed by automatic annotation (unreviewed entries).

Sub-pathway: L-glutamate from L-proline
Step 2 of 2: L-glutamate gamma-semialdehyde dehydrogenase (EC 1.2.1.88). Genes: ENSXMAG00000012583.2 (M4ADS8)
  L-glutamate 5-semialdehyde + NAD(+) + H2O = L-glutamate + NADH + 2 H(+) [RHEA:30235]
